Organism: Paenarthrobacter nitroguajacolicus. Proteins placed by automatic annotation (unreviewed entries).

Sub-pathway: CO(2) and NH(3) from urea (urease route)
Step 1 of 1: urease (EC 3.5.1.5). Genes: ureC (FQP90_19135, A0A558GRK2), ureA (FQP90_19145, A0A558GRK9), ureB (FQP90_19140, A0A558GRQ3)
  urea + 2 H2O + H(+) = hydrogencarbonate + 2 NH4(+) [RHEA:20557]

Pathway: urea degradation (nitrogen metabolism) in Paenarthrobacter nitroguajacolicus.
